Organism: [Anoxybacillus] calidus. Proteins placed by automatic annotation (unreviewed entries).

Sub-pathway: spermidine from putrescine
Step 1 of 1: spermidine synthase (EC 2.5.1.16). Genes: speE (HNQ85_002592, A0A7V9Z1D1), speE (HNQ85_000838, A0A7W0BUK6), speE (HNQ85_003124, A0A7W0BVW0)
  S-adenosyl 3-(methylsulfanyl)propylamine + putrescine = S-methyl-5'-thioadenosine + spermidine + H(+) [RHEA:12721]

Pathway: spermidine biosynthesis (amine and polyamine biosynthesis) in [Anoxybacillus] calidus.
